L-threonine biosynthesis in Aureibaculum algae

Class: Amino-acid biosynthesis. Proteins placed by automatic annotation (unreviewed entries).

Sub-pathway: L-threonine from L-aspartate
Step 1 of 5: aspartate kinase (EC 2.7.2.4). Genes: FF125_01800 (A0A5B7TPR2), FF125_01815 (A0A5B7TQN3)
  L-aspartate + ATP = 4-phospho-L-aspartate + ADP [RHEA:23776]
Step 1 of 5: aspartate kinase (EC 2.7.2.4); homoserine dehydrogenase (EC 1.1.1.3). Genes: thrA (FF125_12665, A0A5B7TWJ4), thrA (FF125_19200, A0A5B7TZ50)
  L-aspartate + ATP = 4-phospho-L-aspartate + ADP [RHEA:23776]
  L-homoserine + NAD(+) = L-aspartate 4-semialdehyde + NADH + H(+) [RHEA:15757]
  L-homoserine + NADP(+) = L-aspartate 4-semialdehyde + NADPH + H(+) [RHEA:15761]
Step 2 of 5: aspartate-semialdehyde dehydrogenase (EC 1.2.1.11). Genes: asd (FF125_04775, A0A5B7TQR0)
  L-aspartate 4-semialdehyde + phosphate + NADP(+) = 4-phospho-L-aspartate + NADPH + H(+) [RHEA:24284]
Step 4 of 5: homoserine kinase (EC 2.7.1.39). Genes: thrB (FF125_12670, A0A5B7TSR5)
  L-homoserine + ATP = O-phospho-L-homoserine + ADP + H(+) [RHEA:13985]
Step 5 of 5: threonine synthase (EC 4.2.3.1). Genes: thrC (FF125_10205, A0A5B7TRB5)
  O-phospho-L-homoserine + H2O = L-threonine + phosphate [RHEA:10840]
